Benzoate degradation in Aspergillus clavatus (strain ATCC 1007 / CBS 513.65 / DSM 816 / NCTC 3887 / NRRL 1)
Subsystem of Path2Models BMID000000141456, a genome-scale metabolic model of Aspergillus clavatus (strain ATCC 1007 / CBS 513.65 / DSM 816 / NCTC 3887 / NRRL 1). It holds 6 reactions and 7 genes.
The model assigns no subsystems; reactions are grouped by the KEGG pathway of their KEGG reaction, so a group may be only a fragment of its pathway. Arrows are two-way because the pipeline did not curate directions.

- H2O + crotonoyl-CoA(4-) <=> (S)-3-hydroxybutanoyl-CoA(4-) in the intracellular. (S)-3-Hydroxybutanoyl-CoA hydro-lyase (EC 4.2.1.-, 4.2.1.116, 4.2.1.17, 4.2.1.55), encoded by echA [ACLA_069910].
- H(+) + acetoacetyl-CoA(4-) + NADPH <=> (S)-3-hydroxybutanoyl-CoA(4-) + NADP(+) in the intracellular. (S)-3-Hydroxybutanoyl-CoA:NADP+ oxidoreductase (EC 1.1.1.157, 1.1.1.35), encoded by ACLA_053970.
- H(+) + benzoate + dioxygen + NADPH <=> 4-hydroxybenzoate + H2O + NADP(+) in the intracellular. benzoate,NADPH:oxygen oxidoreductase (4-hydroxylating) (EC 1.14.13.12), encoded by ACLA_074210.
- CoA + acetoacetyl-CoA(4-) <=> 2 acetyl-CoA(4-) in the intracellular. Acetyl-CoA:acetyl-CoA C-acetyltransferase (EC 2.3.1.16, 2.3.1.9), encoded by erg10B [ACLA_057330] or ACLA_087310.
- 2 H(+) + cis,cis-muconate <=> catechol + dioxygen in the intracellular. Catechol:oxygen 1,2-oxidoreductase(decyclizing) (EC 1.13.11.1), encoded by ACLA_059500.
- H(+) + 2-(carboxylatomethyl)-5-oxo-2,5-dihydro-2-furoate(2-) <=> CO(2) + 5-oxo-4,5-dihydro-2-furylacetate in the intracellular. 4-Carboxymuconolactone carboxy-lyase (EC 4.1.1.44), encoded by ACLA_025290.